Organism: Actinidia chinensis
Source: MapMan bin assignment (PLAZA 5.0)

Genes assigned to this bin (2):
- Actinidia09924
- Actinidia35322

MapMan bin: Coenzyme metabolism > thiamine pyrophosphate biosynthesis > thiazole biosynthesis > biosynthetic protein (Thi4)
Identifier: 7.2.2.1
Parent bin: Coenzyme metabolism > thiamine pyrophosphate biosynthesis > thiazole biosynthesis
